Mitochondrial pyruvate metabolism

Organism: Oryza meridionalis
Source: Plant Reactome R-OME-1119351; GO: pyruvate catabolic process (GO:0042867)

Inferred computationally, by protein orthology, from the curated rice pathway; names of forms and residue numbers follow that pathway's proteins.

Parent pathway: Generation of precursor metabolites and energy

Steps:

Step 1. pyruvate + CoA-SH + NAD+ => acetyl-CoA + CO2 + NADH + H+
Reaction: PYR + CoA-SH + NAD+ -> Ac-CoA + CO2 + NADH + H+
Takes place in: mitochondrial matrix
Catalysed by: PDH complex, obsolete pyruvate dehydrogenase activity
Where:
  PYR = pyruvate
  CoA-SH = coenzyme A(4-)
  Ac-CoA = acetyl-CoA(4-)
  PDH complex = complex of 12 LPD E3:FAD complex, 20 PDH E1 heterotetramer, 20 PDH E2 trimer
  LPD E3:FAD complex = complex of FAD, LPDE3-1 (LOC_OS01G22520.1) (OMERI01G12210)
  PDH E1 heterotetramer = complex of 2 Ghost homologue of PDHE1A, 2 Ghost homologue of PDHE1B, 2 FAD
  PDH E2 trimer = complex of 3 Ghost homologue of PDHE2
Leads on, in another pathway, to: oxaloacetate + acetyl-CoA + H2O => citrate + CoA-SH (in TCA cycle (plant))

Genes (1): OMERI01G12210